Organism: Lactuca sativa
Source: LettuceCyc enzyme list, placed on PMN pathways by enzyme name (computationally predicted pathway/genome database)

Reactions in order:
1. prenyl diphosphate <=> 3-methylbut-3-en-1-yl diphosphate (EC 5.3.3.2)
   enzyme: isopentenyl-diphosphate Delta-isomerase, encoded by LSAT_1_V5_GN_3_53241, LSAT_1_V5_GN_6_17241, LSAT_1_V5_GN_3_49001, LSAT_1_V5_GN_8_2340, LSAT_1_V5_GN_2_17540
2. prenyl diphosphate + 3-methylbut-3-en-1-yl diphosphate => geranyl diphosphate + diphosphate (EC 2.5.1.1)
   enzyme: geranyl diphosphate synthase, encoded by LSAT_1_V5_GN_5_2060, LSAT_1_V5_GN_9_93760, LSAT_1_V5_GN_6_100621, LSAT_1_V5_GN_7_49040, LSAT_1_V5_GN_7_114941, LSAT_1_V5_GN_3_33400, LSAT_1_V5_GN_9_93420
3. geranyl diphosphate + 3-methylbut-3-en-1-yl diphosphate => (2E,6E)-farnesyl diphosphate + diphosphate (EC 2.5.1.10)
   enzyme: farnesyl diphosphate synthase, encoded by LSAT_1_V5_GN_5_2060, LSAT_1_V5_GN_7_114941, LSAT_1_V5_GN_3_33400, LSAT_1_V5_GN_3_79400
   follows step 1
4. (2E,6E)-farnesyl diphosphate + 3-methylbut-3-en-1-yl diphosphate => geranylgeranyl diphosphate + diphosphate (EC 2.5.1.29)
   enzyme: geranylgeranyl diphosphate synthase, encoded by LSAT_1_V5_GN_5_30040, LSAT_1_V5_GN_5_126281, LSAT_1_V5_GN_7_48281, LSAT_1_V5_GN_3_65220, LSAT_1_V5_GN_3_79400
5. 2 acetyl-CoA <=> acetoacetyl-CoA + coenzyme A (EC 2.3.1.16, 2.3.1.9)
   enzyme: acetyl-CoA acetyltransferase, encoded by LSAT_1_V5_GN_5_122201, LSAT_1_V5_GN_4_54621, LSAT_1_V5_GN_7_12880, LSAT_1_V5_GN_7_96441
6. acetoacetyl-CoA + H2O + acetyl-CoA => H+ + coenzyme A + (S)-3-hydroxy-3-methylglutaryl-CoA (EC 2.3.3.10)
   enzyme: hydroxymethyl glutaryl-CoA synthase, encoded by LSAT_1_V5_GN_6_12841, LSAT_1_V5_GN_3_4300, LSAT_1_V5_GN_1_50460
7. 2 H+ + 2 NADPH + (S)-3-hydroxy-3-methylglutaryl-CoA <=> 2 NADP+ + coenzyme A + (R)-mevalonate (EC 1.1.1.34)
   enzyme: hydroxymethylglutaryl-CoA reductase, encoded by LSAT_1_V5_GN_4_68260, LSAT_1_V5_GN_2_74261, LSAT_1_V5_GN_9_48281, LSAT_1_V5_GN_1_11220, LSAT_1_V5_GN_3_69080, LSAT_1_V5_GN_8_129040, LSAT_1_V5_GN_8_129360, LSAT_1_V5_GN_8_26061, LSAT_1_V5_GN_8_129061
8. (R)-mevalonate + ATP <=> H+ + (R)-5-phosphomevalonate + ADP (EC 2.7.1.36)
   enzyme: mevalonate kinase, encoded by LSAT_1_V5_GN_2_64361, LSAT_1_V5_GN_7_76161, LSAT_1_V5_GN_4_139401
9. (R)-5-phosphomevalonate + ATP <=> (R)-mevalonate diphosphate + ADP (EC 2.7.4.2)
   enzyme: phosphomevalonate kinase, encoded by LSAT_1_V5_GN_6_73200, LSAT_1_V5_GN_0_9341, LSAT_1_V5_GN_3_115080
10. (R)-mevalonate diphosphate + ATP => phosphate + CO2 + 3-methylbut-3-en-1-yl diphosphate + ADP (EC 4.1.1.33)
   enzyme: diphosphomevalonate decarboxylase, encoded by LSAT_1_V5_GN_2_104600, LSAT_1_V5_GN_0_7601

Genes (41): LSAT_1_V5_GN_3_53241, LSAT_1_V5_GN_6_17241, LSAT_1_V5_GN_3_49001, LSAT_1_V5_GN_8_2340, LSAT_1_V5_GN_2_17540, LSAT_1_V5_GN_5_2060, LSAT_1_V5_GN_9_93760, LSAT_1_V5_GN_6_100621, LSAT_1_V5_GN_7_49040, LSAT_1_V5_GN_7_114941, LSAT_1_V5_GN_3_33400, LSAT_1_V5_GN_9_93420, LSAT_1_V5_GN_3_79400, LSAT_1_V5_GN_5_30040, LSAT_1_V5_GN_5_126281, LSAT_1_V5_GN_7_48281, LSAT_1_V5_GN_3_65220, LSAT_1_V5_GN_5_122201, LSAT_1_V5_GN_4_54621, LSAT_1_V5_GN_7_12880, LSAT_1_V5_GN_7_96441, LSAT_1_V5_GN_6_12841, LSAT_1_V5_GN_3_4300, LSAT_1_V5_GN_1_50460, LSAT_1_V5_GN_4_68260, LSAT_1_V5_GN_2_74261, LSAT_1_V5_GN_9_48281, LSAT_1_V5_GN_1_11220, LSAT_1_V5_GN_3_69080, LSAT_1_V5_GN_8_129040, LSAT_1_V5_GN_8_129360, LSAT_1_V5_GN_8_26061, LSAT_1_V5_GN_8_129061, LSAT_1_V5_GN_2_64361, LSAT_1_V5_GN_7_76161, LSAT_1_V5_GN_4_139401, LSAT_1_V5_GN_6_73200, LSAT_1_V5_GN_0_9341, LSAT_1_V5_GN_3_115080, LSAT_1_V5_GN_2_104600, LSAT_1_V5_GN_0_7601

This is the pathway superpathway of geranylgeranyldiphosphate biosynthesis I (via mevalonate)

Identifier: PWY-5910
Synonyms: GGPP biosynthesis
Pathway class: Diterpenoid Biosynthesis; Geranylgeranyl Diphosphate Biosynthesis
Sub-pathways: geranylgeranyl diphosphate biosynthesis; trans, trans-farnesyl diphosphate biosynthesis; mevalonate pathway I
Linked pathways: geranylgeranyl diphosphate -> geranylgeranyl diphosphate + a protein that ends with a CaaL sequence => a geranylgeranylated protein that ends with a CaaL sequence + diphosphate -> geranylgeranyl diphosphate + a protein that ends with a CaaL sequence => a geranylgeranylated protein that ends with a CaaL sequence + diphosphate
Evidence in the reference record: computational

Summary (from the reference record of this pathway):
Geranylgeranyl diphosphate (also known as geranylgeranyl pyrophosphate, or GGPP) is a crucial compound involved in the biosynthesis of a number of classes of metabolites and geranylgeranyl diphosphate is also used in posttranslational modifications of proteins (geranylgeranylation) which is important for membrane adhesion as well as the function of some proteins [PMID 11500541, 16183844]. In Arabidopsis, GGPP can be made in the cytosol, via mevalonate (depicted in this pathway), or in the plastid, via MEP, (shown in superpathway of geranylgeranyl diphosphate biosynthesis II (via MEP)). The GGPP made in these different locations has different fates. In plants, cytosolic GGPP is mainly used in the geranylgeranylation of proteins [PMID 12427975]. The GGPP synthesized in the plastids is an intermediate in the biosynthesis of essentail compounds such as chlorophylls, carotenoids, tocopherols, plastoquinones, and gibberellins [PMID 12427975], as well as a variety of secondary metabolites. GGPP may be synthesized from (2E,6E)-farnesyl diphosphate either by dedicated enzymes, such as the farnesyltranstransferase of Saccharomyces cerevisiae S288C, or by the action of polyprenyl transferases such as the solanesyl diphosphate synthase from Rhodobacter capsulatus or octaprenyl diphosphate synthase from Escherichia coli K12. It should be noted that the building blocks for (2E,6E)-farnesyl diphosphate are synthesized in different organisms by different pathways. While most eukaryotes and some bacteria use the mevalonate pathway I, most bacteria, as well as green algae utilize the methylerythritol phosphate pathway I (as described in the two superpathways superpathway of geranylgeranyldiphosphate biosynthesis I (via mevalonate) and superpathway of geranylgeranyl diphosphate biosynthesis II (via MEP)).
